A KEGG organism pathway
Organism: Mycolicibacterium austroafricanum (Prokaryotes > Bacteria > Actinomycetota > Mycolicibacterium)
Derived from the reference map by orthology, which does not show that the pathway is active here.
Only part of this genome's gene assignments is listed here.

[Genes]
- ligA (JN090_09510): DNA ligase (NAD+) [K01972; EC 6.5.1.2]
- dnaE (JN090_13005): DNA polymerase III subunit alpha [K02337; EC 2.7.7.7]
- dnaN (JN090_29900): DNA polymerase III subunit beta [K02338; EC 2.7.7.7]
- JN090_07945: ATP-dependent DNA helicase UvrD2 [K03657; EC 5.6.2.4]

The pathway described above: Mismatch repair - Mycolicibacterium austroafricanum
KEGG pathway maus03430
Class: Genetic Information Processing > Replication and repair
